# Vesicle trafficking > Golgi-ER retrograde trafficking > protein cargo receptor activities > membrane protein cargo receptor (RER1)

Organism: Cucumis sativus L.
Source: MapMan bin assignment (PLAZA 5.0)

Genes assigned to this bin (2):
- CsaV3_2G014850
- CsaV3_2G028800

Identifier: 22.2.2.5
Parent bin: Vesicle trafficking > Golgi-ER retrograde trafficking > protein cargo receptor activities
